Clusters of the STRING functional association network
Organism: Escherichia coli CFT073

Antitoxin CbeA, and CbtA_toxin of type IV toxin-antitoxin system: c1286, c1287, c1288, c1289, c1290
Mostly uncharacterized, incl. Asp/Glu racemase, and Integral component of plasma membrane: c0497, aroM, c1740, c1743, c1744, yoaI, yeaL, c2639, yehE, c2647, c2648, c3022, c3023, yfgI
Mixed, incl. Asp/Glu racemase: c0497, aroM, c3022, c3023, yfgI
Mixed, incl. Integral component of plasma membrane: c1740, c1743, c1744, yoaI, yeaL
Mixed, incl. DDE transposase sub-family, and Transposition: c0118, c0119, c0120, c0232, c0233, c0254, c0255, c0256, c0257, c0258, c0259, c0262, c0269, c0270, c0271, c0272, c0273, c1224, c1225, c1268, c2474, c3559, c3560, c3561, c3562, c3563, c3575, c3576, c3577, c3578, c3614, c3615, c3616, c3617, c3640, c3641, c3642, c3643, c3645, c3656, c3657, c3658, c3659, c3660, c3661, c3662, c3663, insI, c4507, c4508, c4509, c4510
Mixed, incl. DDE transposase sub-family, and Transposase IS66, Orf2: c0118, c0119, c0120, c0232, c0233, c0257, c0258, c0259, c0262, c1224, c1225, c1268, c2474, c3559, c3560, c3561, c3562, c3563, c3575, c3576, c3577, c3578, c3614, c3615, c3616, c3617, c3640, c3641, c3642, c3643, c3645, c3656, c3657, c3658, c3659, c3660, c3661, c3662, c3663, insI, c4507, c4508, c4509, c4510
Mixed, incl. DDE transposase sub-family, and Transposase IS66, Orf2: c0257, c0258, c0259, c0262, c1268, c3559, c3560, c3561, c3562, c3563, c3614, c3615, c3616, c3617, c3640, c3641, c3642, c3643, c3645, c3656, c3657, c3658, c3659, c3660, c3661, c3662, c3663
Mixed, incl. DDE transposase sub-family, and IS66 Orf2 like protein: c0257, c0258, c0259, c0262, c1268, c3614, c3615, c3616, c3617, c3640, c3641, c3642, c3643, c3645, c3656, c3657, c3658, c3659, c3660, c3661, c3662, c3663
Mixed, incl. DDE transposase sub-family, and IS66 Orf2 like protein: c0257, c0258, c0259, c0262, c1268, c3614, c3615, c3616, c3617, c3656, c3657, c3658, c3659, c3660, c3661, c3662, c3663
Mixed, incl. DDE transposase sub-family, and IS66 Orf2 like protein: c0257, c0258, c0259, c0262, c1268, c3614, c3615, c3616, c3617, c3661, c3662, c3663
Transposase IS66, C-terminal, and IS66 Orf2 like protein: c0257, c0258, c0259, c0262, c1268
IS66 Orf2 like protein, and Transposase IS66, zinc-finger binding domain of: c3656, c3657, c3658, c3659, c3660
Transposase IS66, zinc-finger binding domain of, and IS66 Orf2 like protein: c3640, c3641, c3642, c3643, c3645
Mixed, incl. Phosphoethanolamine transferase, and Trp repressor/replication initiator: c3559, c3560, c3561, c3562, c3563
Mixed, incl. Integrase, catalytic core, and Helix-turn-helix domain: c0118, c0119, c0120, c0232, c0233, c1224, c1225, c2474, c3575, c3576, c3577, c3578, insI, c4507, c4508, c4509, c4510
Mixed, incl. Integrase, catalytic core, and Helix-turn-helix domain: c0118, c0119, c0120, c0232, c0233, c1224, c1225, c2474, c3575, c3576, c3577, c3578
Mixed, incl. Transposase IS3/IS911family, and DDE transposase retroviral integrase sub-family: c1224, c1225, c2474, c3575, c3576, c3577, c3578
One-carbon metabolism, and dTTP metabolic process: folA, folD, purU, ydgB, folC, glyA, thyA
Helix-turn-helix domain, and DDE transposase retroviral integrase sub-family: c0118, c0119, c0120, c0232, c0233
Mixed, incl. Helix-turn-helix domain, and IS66 C-terminal element: insI, c4507, c4508, c4509, c4510
Mixed, incl. Protein of unknown function (DUF987), and CbtA_toxin of type IV toxin-antitoxin system: c0269, c0270, c0271, c0272, c0273
Mixed, incl. Ribonuclease H-like superfamily, and Transposase activity: c0133, c0136, c0137, c0138, c0139, pdhR, c0348, c0349, c0352, c0354, c1260, c1261, c1262, c1263, c1264, c1265, c1266, c1519, c1520, c1521, c3594, c3595, c3596, c5164, c5166, c5167, c5168, c5175, c5176, c5177, c5178
Mixed, incl. Integrase, catalytic core, and Transposase activity: c0133, c0136, c0137, c0138, c0139, pdhR, c0348, c0349, c0352, c0354, c1519, c1520, c1521, c3594, c3595, c3596, c5164, c5166, c5167, c5168, c5175, c5176, c5177, c5178
Mixed, incl. Integrase, catalytic core, and Bacteriocin immunity: c0133, c0136, c0137, c0138, c0139, pdhR, c0352, c0354, c1519, c1520, c1521, c3594, c3595, c3596, c5164, c5166, c5167, c5168
Mixed, incl. DDE transposase retroviral integrase sub-family, and HTH-like domain: c0352, c0354, c1519, c1520, c1521, c3594, c3595, c3596, c5164, c5166, c5167, c5168
Mixed, incl. DDE transposase retroviral integrase sub-family, and DDE transposase retroviral integrase sub-family: c0352, c0354, c3594, c3595, c3596
Mixed, incl. Bacteriocin immunity, and HTH-like domain: c0136, c0137, c0138, c0139, pdhR
Mixed, incl. Transposition, and DDE transposase retroviral integrase sub-family: c0348, c0349, c5175, c5176, c5177, c5178
Ribonuclease H-like superfamily: c1260, c1261, c1262, c1263, c1264
Mostly uncharacterized, incl. Holliday junction resolvase RusA-like, and HNH nucleases: c1422, c1423, c1424, c1425, c1426, c1427, c1544, c1545, c1546, c1547, c1548, c1549, c1550, c1551, c1552, c1553, ninB, c1555, c1556, rus, c1558, ybcQ
Mostly uncharacterized, incl. Peptidase S24-like, and Negative regulation of cellular component organization: c1544, c1545, c1546, c1547, c1548, c1549, c1550, c1551, c1552, c1553, ninB, c1555, c1556, c1558, ybcQ
Mixed, incl. DNA methylation on adenine, and DNA-templated DNA replication: c1548, c1549, c1550, c1551, c1552, c1553, ninB, c1555
Mixed, incl. Antitermination protein, and Endodeoxyribonuclease RusA: c1422, c1424, c1425, c1426, c1427
Mixed, incl. Oxidoreductase activity, acting on CH or CH2 groups, disulfide as acceptor, and Pyrimidine nucleoside triphosphate biosynthetic process: adk, dcd, nrdA, nrdB, yfaE, ndk, nrdH, nrdI, nrdE, nrdF, pyrG, mazG, gmk, spoT, nrdG, nrdD
Mixed, incl. DDE transposase sub-family, and Catalytic activity, acting on DNA: c0261, c0268, c0355, c0357, c0358, c1216, c1217, c1218, c1219, c1522, c1523, c1524, c1525, c1526, c1527, c1528, c1529, c1530, c1531, c1532, c1533, c1534, c1536, gamW, c1538, c1539, c1540, ea10, c1542, c1543, c2496, c2497, c2503, c2505, c2506, c2508, c2509, c2510, c2511, c2512, c2898, c3605, c3606, c3607, c3608, c4511, c4512, c4513, c4514, c5143, c5144, c5145, c5372, c5373, c5374, c5376, c5377, c5378, c5379, c5381
Mostly uncharacterized, incl. DDE transposase sub-family, and Transposase sub-family: c0261, c0268, c0355, c0357, c0358, c1216, c1217, c1218, c1219, c1522, c1523, c1524, c1525, c1526, c1527, c1528, c1529, c1530, c1531, c1532, c1533, c1534, c1536, gamW, c1538, c1539, c1540, ea10, c1542, c1543, c2496, c2497, c2503, c2505, c2506, c2508, c2509, c2510, c2511, c2512, c2898, c3605, c3606, c3607, c3608, c5143, c5144, c5145
Mixed, incl. DDE transposase sub-family, and Transposase sub-family: c0261, c0268, c0355, c0357, c0358, c1216, c1217, c1218, c1219, c2496, c2497, c2503, c2505, c2506, c2508, c2509, c2510, c2511, c2512, c2898, c3605, c3606, c3607, c3608, c5143, c5144, c5145
Mixed, incl. Transposase sub-family, and IstB-like ATP-binding protein: c0261, c0268, c2496, c2497, c2503, c2505, c2506, c2508, c2509, c2510, c2511, c2512, c3607, c3608, c5143, c5144, c5145
Mixed, incl. IstB-like ATP-binding protein, and HTH domain, IS21 transposase-type: c0268, c2496, c2497, c2508, c2509, c2510, c2511, c2512, c3607, c3608, c5144, c5145
Mixed, incl. DDE transposase retroviral integrase sub-family, and IstB-like ATP-binding protein: c2511, c2512, c3607, c3608, c5144, c5145
